Organism: Homo sapiens

Predicted complexes listed under this subunit:
[this subunit], LAMB3 [hu.MAP3]
LARGE1, [this subunit] [hu.MAP3]
LARGE1, [this subunit], EOGT [hu.MAP3]
LARGE1, [this subunit], LAMB3 [hu.MAP3]
LARGE1, [this subunit], LAMB3, PXDN [hu.MAP3]
LARGE1, [this subunit], LAMB3, NUBPL [hu.MAP3]
LARGE1, [this subunit], LAMB3, NUBPL, PXDN [hu.MAP3]
[this subunit], PHLDA2, TATDN2, CTHRC1, CST11 [hu.MAP3]
ITGB2, ICAM1, ITGAM, ICAM2, ITGAL, ICAM3, [this subunit], CD209 [CFinder, Compleat]

Subunit: PLAUR